Organism: Rattus norvegicus (translated from human by orthology)
Evidence: text mining, prediction, high-throughput screens or automatic expansion of pathway diagrams; not curated as such by hand

Text-mined or predicted regulation:
Transcription factors without a cited paper, each regulates transcription of [this gene product]: A0A8I5ZMQ8, Egr1, Fos, Foxa1, Gata2, Runx1, Tal1 [PAZAR, DoRothEA confidence D]; Nr4a1 [ReMap, DoRothEA confidence D]

Target: A6JF83
Identifier: A6JF83